Pathway: Pentose phosphate pathway - Spiroplasma diminutum
KEGG pathway sdi00030
Organism: Spiroplasma diminutum (Prokaryotes > Bacteria > Mycoplasmatota > Spiroplasma)
Derived from the reference map by orthology, which does not show that the pathway is active here.
Class: Metabolism > Carbohydrate metabolism

The pentose phosphate pathway is a process of glucose turnover that produces NADPH as reducing equivalents and pentoses as essential parts of nucleotides. There are two different phases in the pathway. One is irreversible oxidative phase in which glucose-6P is converted to ribulose-5P by oxidative decarboxylation, and NADPH is generated. The other is reversible non-oxidative phase in which phosphorylated sugars are interconverted to generate xylulose-5P, ribulose-5P, and ribose-5P. Phosphoribosyl pyrophosphate (PRPP) formed from ribose-5P is an activated compound used in the biosynthesis of histidine and purine/pyrimidine nucleotides. This pathway map also shows the Entner-Doudoroff pathway where 6-P-gluconate is dehydrated and then cleaved into pyruvate and glyceraldehyde-3P.

Pentose phosphate pathway (Pentose phosphate cycle) (module M00004, partly present)
1) beta-D-Glucose 6-phosphate => D-Glucono-1,5-lactone 6-phosphate. Reaction R02736 or R10907. No gene is listed for this step.
2) D-Glucono-1,5-lactone 6-phosphate => 6-Phospho-D-gluconate. Reaction R02035. No gene is listed for this step.
3) 6-Phospho-D-gluconate => D-Ribulose 5-phosphate. Reaction R01528 or R10221. No gene is listed for this step.
4) D-Ribulose 5-phosphate <=> D-Xylulose 5-phosphate (R01529, EC 5.1.3.1). Catalysed by ribulose-phosphate 3-epimerase: rpe (SDIMI_v3c06860).
5) From the product of step 3: D-Ribulose 5-phosphate <=> D-Ribose 5-phosphate. D-Ribose 5-phosphate <=> D-Ribulose 5-phosphate (R01056, EC 5.3.1.6). Catalysed by ribose 5-phosphate isomerase B: rpiB (SDIMI_v3c00470).
6) D-Ribose 5-phosphate + D-Xylulose 5-phosphate <=> Sedoheptulose 7-phosphate + D-Glyceraldehyde 3-phosphate. Sedoheptulose 7-phosphate + D-Glyceraldehyde 3-phosphate <=> D-Ribose 5-phosphate + D-Xylulose 5-phosphate (R01641, EC 2.2.1.1). Catalysed by transketolase: tkt (SDIMI_v3c04170).
7) Sedoheptulose 7-phosphate + D-Glyceraldehyde 3-phosphate <=> D-Erythrose 4-phosphate + D-Fructose 6-phosphate. Reaction R08575. No gene is listed for this step.
8) D-Erythrose 4-phosphate + D-Xylulose 5-phosphate <=> D-Fructose 6-phosphate + D-Glyceraldehyde 3-phosphate. D-Fructose 6-phosphate + D-Glyceraldehyde 3-phosphate <=> D-Erythrose 4-phosphate + D-Xylulose 5-phosphate (R01067, EC 2.2.1.1). Catalysed by transketolase: tkt.
9) D-Fructose 6-phosphate <=> alpha-D-Glucose 6-phosphate. alpha-D-Glucose 6-phosphate <=> D-Fructose 6-phosphate (R13199, EC 5.3.1.9). Catalysed by glucose-6-phosphate isomerase: pgi (SDIMI_v3c06470).
10) alpha-D-Glucose 6-phosphate <=> beta-D-Glucose 6-phosphate (R02739, EC 5.3.1.9). Catalysed by glucose-6-phosphate isomerase: pgi.

Formaldehyde assimilation, ribulose monophosphate pathway (module M00345, partly present)
1) D-Ribulose 5-phosphate + Formaldehyde <=> D-arabino-Hex-3-ulose 6-phosphate. Reaction R05338. No gene is listed for this step.
2) D-arabino-Hex-3-ulose 6-phosphate <=> D-Fructose 6-phosphate. Reaction R05339. No gene is listed for this step.
3) D-Fructose 6-phosphate => D-Fructose 1,6-bisphosphate. ATP + D-Fructose 6-phosphate <=> ADP + D-Fructose 1,6-bisphosphate (R00756, EC 2.7.1.11). Catalysed by 6-phosphofructokinase 1: pfkA (SDIMI_v3c01820).
4) D-Fructose 1,6-bisphosphate <=> D-Glyceraldehyde 3-phosphate. D-Fructose 1,6-bisphosphate <=> Glycerone phosphate + D-Glyceraldehyde 3-phosphate (R01068, EC 4.1.2.13). Catalysed by fructose-bisphosphate aldolase, class II: fbaA (SDIMI_v3c08190).

Further reactions
* D-Ribose 5-phosphate <=> 5-Phospho-alpha-D-ribose 1-diphosphate. ATP + D-Ribose 5-phosphate <=> AMP + 5-Phospho-alpha-D-ribose 1-diphosphate (R01049, EC 2.7.6.1). Catalysed by ribose-phosphate pyrophosphokinase: prs (SDIMI_v3c08390).
* D-Glyceraldehyde 3-phosphate => 3-Phospho-D-glycerate. D-Glyceraldehyde 3-phosphate + NADP+ + H2O <=> 3-Phospho-D-glycerate + NADPH + H+ (R01058, EC 1.2.1.9). Catalysed by glyceraldehyde-3-phosphate dehydrogenase (NADP+): gapN (SDIMI_v3c06430).
* D-Fructose 1,6-bisphosphate => D-Fructose 6-phosphate. D-Fructose 1,6-bisphosphate + H2O <=> D-Fructose 6-phosphate + Orthophosphate (R00762, EC 3.1.3.11). Catalysed by fructose-1,6-bisphosphatase II: glpX (SDIMI_v3c02450).
* alpha-D-Glucose 6-phosphate <=> beta-D-Fructose 6-phosphate (R02740, EC 5.3.1.9). Catalysed by glucose-6-phosphate isomerase: pgi.
* D-Gluconic acid => 6-Phospho-D-gluconate. ATP + D-Gluconic acid <=> ADP + 6-Phospho-D-gluconate (R01737, EC 2.7.1.12). Catalysed by gluconokinase: SDIMI_v3c05010.
* alpha-D-Ribose 1-phosphate <=> D-Ribose 5-phosphate (R01057, EC 5.4.2.2). Catalysed by phosphoglucomutase: manB (SDIMI_v3c02690).
* 2-Deoxy-D-ribose 5-phosphate <=> D-Glyceraldehyde 3-phosphate. 2-Deoxy-D-ribose 5-phosphate <=> D-Glyceraldehyde 3-phosphate + Acetaldehyde (R01066, EC 4.1.2.4). Catalysed by deoxyribose-phosphate aldolase: deoC (SDIMI_v3c03950).

Modules complete in this genome
* PRPP biosynthesis, ribose-5P => PRPP (M00005)
